# Valine, leucine and isoleucine biosynthesis - Cupriavidus basilensis
KEGG pathway cbw00290
Organism: Cupriavidus basilensis (Prokaryotes > Bacteria > Betaproteobacteria > Cupriavidus)
Projected from a reference pathway through KEGG orthologs, so not all of it need apply to this organism.
Class: Metabolism > Amino acid metabolism

Valine/isoleucine biosynthesis, pyruvate => valine / 2-oxobutanoate => isoleucine (module M00019, complete in this genome)
Step 1: Pyruvate => (S)-2-Acetolactate. (S)-2-Acetolactate + CO2 <=> 2 Pyruvate (R00226, EC 2.2.1.6). Catalysed by acetolactate synthase I/II/III large subunit: RR42_m1122, RR42_m2775, RR42_s1121, RR42_s1744, RR42_s3323; acetolactate synthase I/III small subunit: RR42_m1123.
Step 2: (S)-2-Acetolactate <=> 3-Hydroxy-3-methyl-2-oxobutanoic acid (R05071, EC 1.1.1.86). Catalysed by ketol-acid reductoisomerase: RR42_m1124.
Step 3: 3-Hydroxy-3-methyl-2-oxobutanoic acid <=> (R)-2,3-Dihydroxy-3-methylbutanoate. (R)-2,3-Dihydroxy-3-methylbutanoate + NADP+ <=> 3-Hydroxy-3-methyl-2-oxobutanoic acid + NADPH + H+ (R04440, EC 1.1.1.86). Catalysed by ketol-acid reductoisomerase: RR42_m1124.
- Alternative to steps 2-3: (S)-2-Acetolactate => (R)-2,3-Dihydroxy-3-methylbutanoate. (R)-2,3-Dihydroxy-3-methylbutanoate + NADP+ <=> (S)-2-Acetolactate + NADPH + H+ (R04439, EC 1.1.1.86). Catalysed by ketol-acid reductoisomerase: RR42_m1124.
Step 4: (R)-2,3-Dihydroxy-3-methylbutanoate => 3-Methyl-2-oxobutanoic acid. (R)-2,3-Dihydroxy-3-methylbutanoate <=> 3-Methyl-2-oxobutanoic acid + H2O (R04441, EC 4.2.1.9). Catalysed by dihydroxy-acid dehydratase: RR42_m3303.
Step 5: 3-Methyl-2-oxobutanoic acid => L-Valine. L-Valine + 2-Oxoglutarate <=> 3-Methyl-2-oxobutanoic acid + L-Glutamate (R01214, EC 2.6.1.42). Catalysed by branched-chain amino acid aminotransferase: RR42_s1046.
Step 6: New starting compound: 2-Oxobutanoate => (S)-2-Aceto-2-hydroxybutanoate. Pyruvate + 2-Oxobutanoate <=> (S)-2-Aceto-2-hydroxybutanoate + CO2 (R08648, EC 2.2.1.6). Catalysed by acetolactate synthase I/II/III large subunit: RR42_m1122, RR42_m2775, RR42_s1121, RR42_s1744, RR42_s3323; acetolactate synthase I/III small subunit: RR42_m1123.
Step 7: (S)-2-Aceto-2-hydroxybutanoate <=> (R)-3-Hydroxy-3-methyl-2-oxopentanoate (R05069, EC 1.1.1.86). Catalysed by ketol-acid reductoisomerase: RR42_m1124.
Step 8: (R)-3-Hydroxy-3-methyl-2-oxopentanoate <=> (R)-2,3-Dihydroxy-3-methylpentanoate. (R)-2,3-Dihydroxy-3-methylpentanoate + NADP+ <=> (R)-3-Hydroxy-3-methyl-2-oxopentanoate + NADPH + H+ (R05068, EC 1.1.1.86). Catalysed by ketol-acid reductoisomerase: RR42_m1124.
Step 9: (R)-2,3-Dihydroxy-3-methylpentanoate => (S)-3-Methyl-2-oxopentanoic acid. (R)-2,3-Dihydroxy-3-methylpentanoate <=> (S)-3-Methyl-2-oxopentanoic acid + H2O (R05070, EC 4.2.1.9). Catalysed by dihydroxy-acid dehydratase: RR42_m3303.
Step 10: (S)-3-Methyl-2-oxopentanoic acid => L-Isoleucine. L-Isoleucine + 2-Oxoglutarate <=> (S)-3-Methyl-2-oxopentanoic acid + L-Glutamate (R02199, EC 2.6.1.42). Catalysed by branched-chain amino acid aminotransferase: RR42_s1046.

Leucine biosynthesis, 2-oxoisovalerate => 2-oxoisocaproate (module M00432, complete in this genome)
Step 1: 3-Methyl-2-oxobutanoic acid + Acetyl-CoA => alpha-Isopropylmalate. alpha-Isopropylmalate + CoA <=> Acetyl-CoA + 3-Methyl-2-oxobutanoic acid + H2O (R01213, EC 2.3.3.13). Catalysed by 2-isopropylmalate synthase: RR42_m1129, RR42_s0076.
Step 2: alpha-Isopropylmalate <=> (2R,3S)-3-Isopropylmalate. alpha-Isopropylmalate <=> 2-Isopropylmaleate + H2O (R03968, EC 4.2.1.33). Catalysed by 3-isopropylmalate/(R)-2-methylmalate dehydratase large subunit: RR42_m0309, RR42_m2923, RR42_s0050, RR42_s0407, RR42_s0692, RR42_s2759; 3-isopropylmalate/(R)-2-methylmalate dehydratase small subunit: RR42_m0310, RR42_m2921, RR42_s0049, RR42_s0408, RR42_s0693. Then: (2R,3S)-3-Isopropylmalate <=> 2-Isopropylmaleate + H2O (R04001, EC 4.2.1.33). Catalysed by 3-isopropylmalate/(R)-2-methylmalate dehydratase large subunit: RR42_m0309, RR42_m2923, RR42_s0050, RR42_s0407, RR42_s0692, RR42_s2759; 3-isopropylmalate/(R)-2-methylmalate dehydratase small subunit: RR42_m0310, RR42_m2921, RR42_s0049, RR42_s0408, RR42_s0693.
Step 3: (2R,3S)-3-Isopropylmalate => 4-Methyl-2-oxopentanoate. (2R,3S)-3-Isopropylmalate + NAD+ <=> (2S)-2-Isopropyl-3-oxosuccinate + NADH + H+ (R04426, EC 1.1.1.85). Catalysed by 3-isopropylmalate dehydrogenase: RR42_m2920. Then: 4-Methyl-2-oxopentanoate + CO2 <=> (2S)-2-Isopropyl-3-oxosuccinate (R01652). Non-enzymatic.

Isoleucine biosynthesis, pyruvate => 2-oxobutanoate (module M00535, partly present)
Step 1: Pyruvate => (R)-2-Methylmalate. Reaction R07399. No gene is listed for this step.
Step 2: (R)-2-Methylmalate => 2-Methylmaleate. (R)-2-Methylmalate <=> 2-Methylmaleate + H2O (R03896, EC 4.2.1.35). Catalysed by 3-isopropylmalate/(R)-2-methylmalate dehydratase large subunit: RR42_m0309, RR42_m2923, RR42_s0050, RR42_s0407, RR42_s0692, RR42_s2759; 3-isopropylmalate/(R)-2-methylmalate dehydratase small subunit: RR42_m0310, RR42_m2921, RR42_s0049, RR42_s0408, RR42_s0693.
Step 3: 2-Methylmaleate => D-erythro-3-Methylmalate. 2-Methylmaleate + H2O <=> D-erythro-3-Methylmalate (R03898, EC 4.2.1.35). Catalysed by 3-isopropylmalate/(R)-2-methylmalate dehydratase large subunit: RR42_m0309, RR42_m2923, RR42_s0050, RR42_s0407, RR42_s0692, RR42_s2759; 3-isopropylmalate/(R)-2-methylmalate dehydratase small subunit: RR42_m0310, RR42_m2921, RR42_s0049, RR42_s0408, RR42_s0693.
Step 4: D-erythro-3-Methylmalate => 2-Oxobutanoate. 2-Oxobutanoate + CO2 + NADH + H+ <=> D-erythro-3-Methylmalate + NAD+ (R00994, EC 1.1.1.85). Catalysed by 3-isopropylmalate dehydrogenase: RR42_m2920.

Further reactions
- L-Threonine => 2-Oxobutanoate. L-Threonine <=> 2-Oxobutanoate + Ammonia (R00996, EC 4.3.1.19). Catalysed by threonine dehydratase: RR42_m0476, RR42_m1178; L-serine/L-threonine ammonia-lyase: RR42_s2741.
- 3-Methyl-2-oxobutanoic acid <=> L-Valine. L-Valine + Pyruvate <=> 3-Methyl-2-oxobutanoic acid + L-Alanine (R01215, EC 2.6.1.66). Catalysed by alanine-synthesizing transaminase: RR42_m2539.
- 3-Methyl-2-oxobutanoic acid => L-Valine. L-Valine + H2O + NAD+ <=> 3-Methyl-2-oxobutanoic acid + Ammonia + NADH + H+ (R01434, EC 1.4.1.9). Catalysed by leucine dehydrogenase: RR42_m2084, RR42_s0423.
- (S)-3-Methyl-2-oxopentanoic acid => L-Isoleucine. L-Isoleucine + NAD+ + H2O <=> (S)-3-Methyl-2-oxopentanoic acid + Ammonia + NADH + H+ (R02196, EC 1.4.1.9). Catalysed by leucine dehydrogenase: RR42_m2084, RR42_s0423.
- L-Leucine <=> 4-Methyl-2-oxopentanoate. L-Leucine + H2O + NAD+ <=> 4-Methyl-2-oxopentanoate + Ammonia + NADH + H+ (R01088, EC 1.4.1.9). Catalysed by leucine dehydrogenase: RR42_m2084, RR42_s0423.
- L-Leucine <=> 4-Methyl-2-oxopentanoate. L-Leucine + 2-Oxoglutarate <=> 4-Methyl-2-oxopentanoate + L-Glutamate (R01090, EC 2.6.1.42). Catalysed by branched-chain amino acid aminotransferase: RR42_s1046.

Compounds on the reference map, across all species
Pyruvate; Acetyl-CoA; 2-Oxobutanoate; L-Leucine; 3-Methyl-2-oxobutanoic acid; L-Valine; L-Threonine; 4-Methyl-2-oxopentanoate; L-Isoleucine; (S)-3-Methyl-2-oxopentanoic acid; 2-Methylmaleate; alpha-Isopropylmalate; (R)-2-Methylmalate; 2-Isopropylmaleate; 3-Hydroxy-3-methyl-2-oxobutanoic acid; (2S)-2-Isopropyl-3-oxosuccinate; (R)-2,3-Dihydroxy-3-methylbutanoate; (2R,3S)-3-Isopropylmalate; (S)-2-Aceto-2-hydroxybutanoate; (R)-2,3-Dihydroxy-3-methylpentanoate; (S)-2-Acetolactate; D-erythro-3-Methylmalate; (R)-3-Hydroxy-3-methyl-2-oxopentanoate

Modules complete in this genome
- Valine/isoleucine biosynthesis, pyruvate => valine / 2-oxobutanoate => isoleucine (M00019)
- Isoleucine biosynthesis, threonine => 2-oxobutanoate => isoleucine (M00570)
- Leucine biosynthesis, 2-oxoisovalerate => 2-oxoisocaproate (M00432)

Related pathways
- Glycine, serine and threonine metabolism; Valine, leucine and isoleucine degradation; Pyruvate metabolism
